Organism: Homo sapiens

Components:
1. E4F1 (Transcription factor E4F1, UniProt Q66K89)
2. HIC2 (Hypermethylated in cancer 2 protein, UniProt Q96JB3)

hu.MAP: huMAP3_02278.1
Evidence: machine learning method evidence used in automatic assertion (ECO:0008004)

Complex: Predicted complex E4F1-HIC2
Complex Portal accession: CPX-23261